MapMan bin: Protein biosynthesis > ribosome biogenesis > small ribosomal subunit (SSU) > SSU proteome > component RPS14
Species: Oryza alta
Database: MapMan bin assignment (PLAZA 5.0)
Identifier: 17.1.3.1.15
Parent bin: Protein biosynthesis > ribosome biogenesis > small ribosomal subunit (SSU) > SSU proteome

Genes assigned to this bin (6):
- GWHGAZTO018865
- GWHGAZTO068412
- GWHGAZTO070475
- GWHGAZTO070470
- GWHGAZTO016675
- GWHGAZTO029462
